L-proline biosynthesis in Streptosporangium minutum

Class: Amino-acid biosynthesis. Proteins placed by automatic annotation (unreviewed entries).

Sub-pathway: L-glutamate 5-semialdehyde from L-glutamate
Step 1 of 2: glutamate 5-kinase (EC 2.7.2.11). Genes: proB (CA984_25540, A0A243RHT1)
  L-glutamate + ATP = L-glutamyl 5-phosphate + ADP [RHEA:14877]
Step 2 of 2: glutamate-5-semialdehyde dehydrogenase (EC 1.2.1.41). Genes: proA (CA984_25535, A0A243RFW5)
  L-glutamate 5-semialdehyde + phosphate + NADP(+) = L-glutamyl 5-phosphate + NADPH + H(+) [RHEA:19541]

Sub-pathway: L-proline from L-glutamate 5-semialdehyde
Step 1 of 1: pyrroline-5-carboxylate reductase (EC 1.5.1.2). Genes: proC (CA984_13470, A0A243RP89)
  L-proline + NADP(+) = (S)-1-pyrroline-5-carboxylate + NADPH + 2 H(+) [RHEA:14109]
  L-proline + NAD(+) = (S)-1-pyrroline-5-carboxylate + NADH + 2 H(+) [RHEA:14105]

Not placed at a step:
Other members. Genes: CA984_26730 (A0A243RF40)
